One subsystem of EMBL GEMs Flavobacterium degerlachei DSM 15718, a genome-scale metabolic model of Flavobacterium degerlachei DSM 15718: 107 reactions and 27 genes.
The model file names no subsystems; reactions are grouped by the subsystem or pathway that their identifiers have in BiGG, VMH, KEGG or MetaCyc, so a group may be only a fragment of its pathway.

1. 2-Acyl-sn-glycero-3-phosphoethanolamine (n-C14:1) transporter via facilitated diffusion (periplasm)
   2-Acyl-sn-glycero-3-phosphoethanolamine (n-C14:1) [periplasm] -> 2-Acyl-sn-glycero-3-phosphoethanolamine (n-C14:1) [cytosol]

2. 2-Acyl-sn-glycero-3-phosphoethanolamine (n-C16:1) transporter via facilitated diffusion (periplasm)
   2-Acyl-sn-glycero-3-phosphoethanolamine (n-C16:1) [periplasm] -> 2-Acyl-sn-glycero-3-phosphoethanolamine (n-C16:1) [cytosol]

3. 2-Acyl-sn-glycero-3-phosphoglycerol (n-C12:0) transporter via facilitated diffusion (periplasm)
   2-Acyl-sn-glycero-3-phosphoglycerol (n-C12:0) [periplasm] -> 2-Acyl-sn-glycero-3-phosphoglycerol (n-C12:0) [cytosol]

4. 2-Acyl-sn-glycero-3-phosphoglycerol (n-C14:0) transporter via facilitated diffusion (periplasm)
   2-Acyl-sn-glycero-3-phosphoglycerol (n-C14:0) [periplasm] -> 2-Acyl-sn-glycero-3-phosphoglycerol (n-C14:0) [cytosol]

5. 2-Acyl-sn-glycero-3-phosphoglycerol (n-C14:1) transporter via facilitated diffusion (periplasm)
   2-Acyl-sn-glycero-3-phosphoglycerol (n-C14:1) [periplasm] -> 2-Acyl-sn-glycero-3-phosphoglycerol (n-C14:1) [cytosol]

6. 2-Acyl-sn-glycero-3-phosphoglycerol (n-C16:0) transporter via facilitated diffusion (periplasm)
   2-Acyl-sn-glycero-3-phosphoglycerol (n-C16:0) [periplasm] -> 2-Acyl-sn-glycero-3-phosphoglycerol (n-C16:0) [cytosol]

7. 2-Acyl-sn-glycero-3-phosphoglycerol (n-C16:1) transporter via facilitated diffusion (periplasm)
   2-Acyl-sn-glycero-3-phosphoglycerol (n-C16:1) [periplasm] -> 2-Acyl-sn-glycero-3-phosphoglycerol (n-C16:1) [cytosol]

8. 2-Acyl-sn-glycero-3-phosphoglycerol (n-C18:0) transporter via facilitated diffusion (periplasm)
   2-Acyl-sn-glycero-3-phosphoglycerol (n-C18:0) [periplasm] -> 2-Acyl-sn-glycero-3-phosphoglycerol (n-C18:0) [cytosol]

9. 2-Acyl-sn-glycero-3-phosphoglycerol (n-C18:1) transporter via facilitated diffusion (periplasm)
   2-Acyl-sn-glycero-3-phosphoglycerol (n-C18:1) [periplasm] -> 2-Acyl-sn-glycero-3-phosphoglycerol (n-C18:1) [cytosol]

10. H+/Isovalerate symport (periplasm)
   H+ [periplasm] + 3-Methylbutanoic acid [periplasm] -> H+ [cytosol] + 3-Methylbutanoic acid [cytosol]
   Genes: WP_091431510.1

11. Na+/Isovalerate symport (periplasm)
   Sodium [periplasm] + 3-Methylbutanoic acid [periplasm] -> Sodium [cytosol] + 3-Methylbutanoic acid [cytosol]
   Genes: WP_091431510.1

12. 4 hydroxyphenylacetate transport in via proton symport periplasm
   H+ [periplasm] + 4-Hydroxyphenylacetate [periplasm] -> H+ [cytosol] + 4-Hydroxyphenylacetate [cytosol]

13. 5-Dehydro-D-gluconate transport via proton symport, reversible (periplasm)
   5-Dehydro-D-gluconate [periplasm] + H+ [periplasm] <-> 5-Dehydro-D-gluconate [cytosol] + H+ [cytosol]

14. Acetate reversible transport via proton symport (periplasm)
   Acetate [periplasm] + H+ [periplasm] <-> Acetate [cytosol] + H+ [cytosol]
   Genes: WP_091431510.1 or WP_091434809.1

15. Na+/Acetate symport (periplasm)
   Acetate [periplasm] + Sodium [periplasm] <-> Acetate [cytosol] + Sodium [cytosol]
   Genes: WP_091431510.1

16. Adenosine transport in via proton symport (periplasm)
   Adenosine [periplasm] + H+ [periplasm] <-> Adenosine [cytosol] + H+ [cytosol]
   Genes: WP_091434941.1

17. D-alanyl-D-alanine (DalaDala) transport via ABC system (periplasm)
   ATP [cytosol] + H2O [cytosol] + D-Alanyl-D-alanine [periplasm] -> ADP [cytosol] + D-Alanyl-D-alanine [cytosol] + H+ [cytosol] + Phosphate [cytosol]

18. L-asparagine reversible transport via proton symport (periplasm)
   L-Asparagine [periplasm] + H+ [periplasm] <-> L-Asparagine [cytosol] + H+ [cytosol]

19. Arsenite transporter via sodium antiport (periplasm)
   Arsenite [cytosol] + Sodium [periplasm] -> Sodium [cytosol] + Arsenite [periplasm]
   Genes: WP_091431959.1

20. Aspartate transport via proton symport (2 H) (periplasm)
   L-Aspartate [periplasm] + 2 H+ [periplasm] -> L-Aspartate [cytosol] + 2 H+ [cytosol]
   Genes: WP_091434809.1

21. L-aspartate transport in via proton symport (periplasm)
   L-Aspartate [periplasm] + H+ [periplasm] -> L-Aspartate [cytosol] + H+ [cytosol]
   Genes: WP_091434807.1 or WP_091434809.1

22. Butyrate transport via proton symport, reversible (periplasm)
   Butyrate (n-C4:0) [periplasm] + H+ [periplasm] <-> Butyrate (n-C4:0) [cytosol] + H+ [cytosol]
   Genes: WP_091431510.1

23. Butyrate transport via sodium symport (periplasm)
   Butyrate (n-C4:0) [periplasm] + Sodium [periplasm] -> Butyrate (n-C4:0) [cytosol] + Sodium [cytosol]
   Genes: WP_091431510.1

24. Benzoate transport in via proton symport (periplasm)
   H+ [periplasm] + Benzoate [periplasm] -> H+ [cytosol] + Benzoate [cytosol]
   Genes: WP_091434809.1

25. L-Cysteinylglycine (Cys-Gly) transport via ABC system (periplasm)
   ATP [cytosol] + H2O [cytosol] + Cys-Gly [periplasm] -> ADP [cytosol] + Cys-Gly [cytosol] + H+ [cytosol] + Phosphate [cytosol]

26. Choline transport via proton symport (periplasm)
   Choline [periplasm] + H+ [periplasm] -> Choline [cytosol] + H+ [cytosol]
   Genes: WP_091429320.1

27. CO2 transporter via diffusion (periplasm)
   CO2 [periplasm] <-> CO2 [cytosol]
   Genes: none (spontaneous)

28. Cytidine transport in via proton symport (periplasm)
   Cytidine [periplasm] + H+ [periplasm] <-> Cytidine [cytosol] + H+ [cytosol]
   Genes: WP_091434941.1

29. Deoxyadenosine transport in via proton symport (periplasm)
   Deoxyadenosine [periplasm] + H+ [periplasm] -> Deoxyadenosine [cytosol] + H+ [cytosol]
   Genes: WP_091434941.1

30. D-alanine transport in via proton symport (periplasm)
   D-Alanine [periplasm] + H+ [periplasm] -> D-Alanine [cytosol] + H+ [cytosol]

31. D-arabinose transport via proton antiport (periplasm)
   H+ [periplasm] + D Arabinose [cytosol] -> H+ [cytosol] + D Arabinose [periplasm]
   Genes: WP_091435076.1

32. Deoxycytidine transport in via proton symport (periplasm)
   Deoxycytidine [periplasm] + H+ [periplasm] -> Deoxycytidine [cytosol] + H+ [cytosol]
   Genes: WP_091434941.1

33. Deoxyguanosine transport in via proton symport (periplasm)
   Deoxyguanosine [periplasm] + H+ [periplasm] -> Deoxyguanosine [cytosol] + H+ [cytosol]
   Genes: WP_091434941.1

34. Deoxyinosine transport in via proton symport (periplasm)
   Deoxyinosine [periplasm] + H+ [periplasm] -> Deoxyinosine [cytosol] + H+ [cytosol]
   Genes: WP_091434941.1

35. Deoxyuridine transport in via proton symport (periplasm)
   Deoxyuridine [periplasm] + H+ [periplasm] -> Deoxyuridine [cytosol] + H+ [cytosol]
   Genes: WP_091434941.1

36. Ethanol reversible transport via diffusion (periplasm)
   Ethanol [periplasm] <-> Ethanol [cytosol]
   Genes: none (spontaneous)

37. Iron (II) transport via ABC system (GTP) (periplasm)
   GTP [cytosol] + H2O [cytosol] + Fe2+ [periplasm] -> Fe2+ [cytosol] + GDP [cytosol] + H+ [cytosol] + Phosphate [cytosol]
   Genes: WP_091430818.1

38. Iron (III) transport via ABC system (GTP) (periplasm)
   GTP [cytosol] + H2O [cytosol] + Fe3+ [periplasm] -> Fe3+ [cytosol] + GDP [cytosol] + H+ [cytosol] + Phosphate [cytosol]
   Genes: WP_091430818.1

39. L-fucose transport via proton symport (periplasm)
   L-Fucose [periplasm] + H+ [periplasm] <-> L-Fucose [cytosol] + H+ [cytosol]
   Genes: WP_091429806.1

40. Fumarate transport via proton symport (2 H) (periplasm)
   Fumarate [periplasm] + 2 H+ [periplasm] -> Fumarate [cytosol] + 2 H+ [cytosol]
   Genes: WP_091434809.1

41. D-glucuronate transport via proton symport, reversible (periplasm)
   D-Glucuronate [periplasm] + H+ [periplasm] <-> D-Glucuronate [cytosol] + H+ [cytosol]

42. L-glutamate transport via proton symport, reversible (periplasm)
   L-Glutamate [periplasm] + H+ [periplasm] <-> L-Glutamate [cytosol] + H+ [cytosol]
   Genes: WP_091434807.1 or WP_091434809.1

43. Sn-Glycerol 3-phosphate transport via ABC system (periplasm), EC 3.6.3.20
   ATP [cytosol] + H2O [cytosol] + Glycerol 3-phosphate [periplasm] -> ADP [cytosol] + Glycerol 3-phosphate [cytosol] + H+ [cytosol] + Phosphate [cytosol]

44. Glycerol transport via channel (periplasm)
   Glycerol [cytosol] <-> Glycerol [periplasm]
   Genes: none (spontaneous)

45. Guanosine transport in via proton symport (periplasm)
   Guanosine [periplasm] + H+ [periplasm] -> Guanosine [cytosol] + H+ [cytosol]
   Genes: WP_091434941.1

46. Guanine transport via diffusion (periplasm)
   Guanine [periplasm] <-> Guanine [cytosol]

47. Bicarbonate transport (Na/HCO3 cotransport periplasme)
   Sodium [periplasm] + Bicarbonate [periplasm] -> Bicarbonate [cytosol] + Sodium [cytosol]
   Genes: WP_091430316.1

48. H2O transport via diffusion (periplasm)
   H2O [periplasm] <-> H2O [cytosol]
   Genes: none (spontaneous)

49. Hydrogen transport diffusion (periplasm)
   H2 [periplasm] <-> H2 [cytosol]
   Genes: none (spontaneous)

50. L-homoserineserine efflux via proton symport
   L-Homoserine [cytosol] + H+ [periplasm] -> H+ [cytosol] + L-Homoserine [periplasm]
   Genes: WP_091431920.1

51. Hypoxanthine transport (periplasm)
   Hypoxanthine [periplasm] <-> Hypoxanthine [cytosol]

52. Inosine transport in via proton symport (periplasm)
   H+ [periplasm] + Inosine [periplasm] <-> H+ [cytosol] + Inosine [cytosol]
   Genes: WP_091434941.1

53. KDO(2)-lipid IV A transport via ABC system (periplasm)
   ATP [cytosol] + H2O [cytosol] + KDO(2)-lipid IV(A) [cytosol] -> ADP [cytosol] + H+ [cytosol] + Phosphate [cytosol] + KDO(2)-lipid IV(A) [periplasm]
   Genes: WP_091429378.1 or WP_091433610.1

54. L-alanyl-D-glutamate transport in via proton symport (periplasm)
   L-alanine-D-glutamate [periplasm] + H+ [periplasm] -> L-alanine-D-glutamate [cytosol] + H+ [cytosol]
   Genes: WP_091431451.1 or WP_091431453.1 or WP_091431455.1

55. L-alanyl-L-glutamate transport in via proton symport (periplasm)
   L-alanine-L-glutamate [periplasm] + H+ [periplasm] -> L-alanine-L-glutamate [cytosol] + H+ [cytosol]
   Genes: WP_091431451.1 or WP_091431453.1 or WP_091431455.1

56. Malate transport via proton symport (2 H) (periplasm)
   2 H+ [periplasm] + L-Malate [periplasm] -> 2 H+ [cytosol] + L-Malate [cytosol]
   Genes: WP_091434809.1

57. Maltohexaose transport via ABC system (periplasm)
   ATP [cytosol] + H2O [cytosol] + Maltohexaose [periplasm] -> ADP [cytosol] + H+ [cytosol] + Maltohexaose [cytosol] + Phosphate [cytosol]

58. Melibiose transport in via symport (periplasm)
   H+ [periplasm] + Melibiose [periplasm] -> H+ [cytosol] + Melibiose [cytosol]

59. Methanol reversible transport via diffusion (periplasm)
   Methanol [periplasm] <-> Methanol [cytosol]
   Genes: none (spontaneous)

60. Ammonium transport out via K+ antiport (periplasm)
   Potassium [cytosol] + Ammonium [periplasm] -> Ammonium [cytosol] + Potassium [periplasm]
   Genes: WP_091430216.1

61. NMN permease (periplasm)
   NMN [periplasm] -> NMN [cytosol]
   Genes: WP_091435050.1

62. Oxalate:Formate antiporter (periplasm)
   Formate [cytosol] + Oxalate [periplasm] <-> Oxalate [cytosol] + Formate [periplasm]

63. Phosphatidate transport via ABC system (n-C12:0, periplasm)
   ATP [cytosol] + H2O [cytosol] + 1,2-didodecanoyl-sn-glycerol 3-phosphate [cytosol] -> ADP [cytosol] + H+ [cytosol] + Phosphate [cytosol] + 1,2-didodecanoyl-sn-glycerol 3-phosphate [periplasm]
   Genes: WP_091429378.1 or WP_091433610.1

64. Phosphatidate transport via ABC system (n-C14:0, periplasm)
   ATP [cytosol] + H2O [cytosol] + 1,2-ditetradecanoyl-sn-glycerol 3-phosphate [cytosol] -> ADP [cytosol] + H+ [cytosol] + Phosphate [cytosol] + 1,2-ditetradecanoyl-sn-glycerol 3-phosphate [periplasm]
   Genes: WP_091429378.1 or WP_091433610.1

65. Phosphatidate transport via ABC system (n-C14:1, periplasm)
   ATP [cytosol] + H2O [cytosol] + 1,2-ditetradec-7-enoyl-sn-glycerol 3-phosphate [cytosol] -> ADP [cytosol] + H+ [cytosol] + Phosphate [cytosol] + 1,2-ditetradec-7-enoyl-sn-glycerol 3-phosphate [periplasm]
   Genes: WP_091429378.1 or WP_091433610.1

66. Phosphatidate transport via ABC system (n-C16:0, periplasm)
   ATP [cytosol] + H2O [cytosol] + 1,2-dihexadecanoyl-sn-glycerol 3-phosphate [cytosol] -> ADP [cytosol] + H+ [cytosol] + Phosphate [cytosol] + 1,2-dihexadecanoyl-sn-glycerol 3-phosphate [periplasm]
   Genes: WP_091429378.1 or WP_091433610.1

67. Phosphatidate transport via ABC system (n-C16:1, periplasm)
   ATP [cytosol] + H2O [cytosol] + 1,2-dihexadec-9-enoyl-sn-glycerol 3-phosphate [cytosol] -> ADP [cytosol] + H+ [cytosol] + Phosphate [cytosol] + 1,2-dihexadec-9-enoyl-sn-glycerol 3-phosphate [periplasm]
   Genes: WP_091429378.1 or WP_091433610.1

68. Phosphatidate transport via ABC system (n-C18:0, periplasm)
   ATP [cytosol] + H2O [cytosol] + 1,2-dioctadecanoyl-sn-glycerol 3-phosphate [cytosol] -> ADP [cytosol] + H+ [cytosol] + Phosphate [cytosol] + 1,2-dioctadecanoyl-sn-glycerol 3-phosphate [periplasm]
   Genes: WP_091429378.1 or WP_091433610.1

69. Phosphatidate transport via ABC system (n-C18:1, periplasm)
   ATP [cytosol] + H2O [cytosol] + 1,2-dioctadec-11-enoyl-sn-glycerol 3-phosphate [cytosol] -> ADP [cytosol] + H+ [cytosol] + Phosphate [cytosol] + 1,2-dioctadec-11-enoyl-sn-glycerol 3-phosphate [periplasm]
   Genes: WP_091429378.1 or WP_091433610.1

70. Phenylacetic acid transport via sodium symport MSF
   Sodium [periplasm] + Phenylacetic acid [periplasm] <-> Sodium [cytosol] + Phenylacetic acid [cytosol]

71. Phosphatidylethanolamine transport via ABC system (n-C12:0, periplasm)
   ATP [cytosol] + H2O [cytosol] + Phosphatidylethanolamine (didodecanoyl, n-C12:0) [cytosol] -> ADP [cytosol] + H+ [cytosol] + Phosphate [cytosol] + Phosphatidylethanolamine (didodecanoyl, n-C12:0) [periplasm]
   Genes: WP_091429378.1 or WP_091433610.1 or WP_091434654.1

72. Phosphatidylethanolamine transport via ABC system (n-C14:0, periplasm)
   ATP [cytosol] + H2O [cytosol] + Phosphatidylethanolamine (ditetradecanoyl, n-C14:0) [cytosol] -> ADP [cytosol] + H+ [cytosol] + Phosphate [cytosol] + Phosphatidylethanolamine (ditetradecanoyl, n-C14:0) [periplasm]
   Genes: WP_091429378.1 or WP_091433610.1

73. Phosphatidylethanolamine transport via ABC system (n-C14:1, periplasm)
   ATP [cytosol] + H2O [cytosol] + Phosphatidylethanolamine (ditetradec-7-enoyl, n-C14:1) [cytosol] -> ADP [cytosol] + H+ [cytosol] + Phosphate [cytosol] + Phosphatidylethanolamine (ditetradec-7-enoyl, n-C14:1) [periplasm]
   Genes: WP_091429378.1 or WP_091433610.1

74. Phosphatidylethanolamine transport via ABC system (n-C16:0, periplasm)
   ATP [cytosol] + H2O [cytosol] + Phosphatidylethanolamine (dihexadecanoyl, n-C16:0) [cytosol] -> ADP [cytosol] + H+ [cytosol] + Phosphate [cytosol] + Phosphatidylethanolamine (dihexadecanoyl, n-C16:0) [periplasm]
   Genes: WP_091429378.1 or WP_091433610.1 or WP_091434654.1

75. Phosphatidylethanolamine transport via ABC system (n-C16:1, periplasm)
   ATP [cytosol] + H2O [cytosol] + Phosphatidylethanolamine (dihexadec-9enoyl, n-C16:1) [cytosol] -> ADP [cytosol] + H+ [cytosol] + Phosphate [cytosol] + Phosphatidylethanolamine (dihexadec-9enoyl, n-C16:1) [periplasm]
   Genes: WP_091429378.1 or WP_091433610.1 or WP_091434654.1

76. Phosphatidylethanolamine transport via ABC system (n-C18:0, periplasm)
   ATP [cytosol] + H2O [cytosol] + Phosphatidylethanolamine (dioctadecanoyl, n-C18:0) [cytosol] -> ADP [cytosol] + H+ [cytosol] + Phosphate [cytosol] + Phosphatidylethanolamine (dioctadecanoyl, n-C18:0) [periplasm]
   Genes: WP_091429378.1 or WP_091433610.1 or WP_091434654.1

77. Phosphatidylethanolamine transport via ABC system (n-C18:1, periplasm)
   ATP [cytosol] + H2O [cytosol] + Phosphatidylethanolamine (dioctadec-11-enoyl, n-C18:1) [cytosol] -> ADP [cytosol] + H+ [cytosol] + Phosphate [cytosol] + Phosphatidylethanolamine (dioctadec-11-enoyl, n-C18:1) [periplasm]
   Genes: WP_091429378.1 or WP_091433610.1 or WP_091434654.1

78. Phosphatidylglycerol transport via ABC system (n-C12:0, periplasm)
   ATP [cytosol] + H2O [cytosol] + Phosphatidylglycerol (didodecanoyl, n-C12:0) [cytosol] -> ADP [cytosol] + H+ [cytosol] + Phosphate [cytosol] + Phosphatidylglycerol (didodecanoyl, n-C12:0) [periplasm]
   Genes: WP_091429378.1 or WP_091433610.1

79. Phosphatidylglycerol transport via ABC system (n-C14:0, periplasm)
   ATP [cytosol] + H2O [cytosol] + Phosphatidylglycerol (ditetradecanoyl, n-C14:0) [cytosol] -> ADP [cytosol] + H+ [cytosol] + Phosphate [cytosol] + Phosphatidylglycerol (ditetradecanoyl, n-C14:0) [periplasm]
   Genes: WP_091429378.1 or WP_091433610.1

80. Phosphatidylglycerol transport via ABC system (n-C14:1, periplasm)
   ATP [cytosol] + H2O [cytosol] + Phosphatidylglycerol (ditetradec-7-enoyl, n-C14:1) [cytosol] -> ADP [cytosol] + H+ [cytosol] + Phosphate [cytosol] + Phosphatidylglycerol (ditetradec-7-enoyl, n-C14:1) [periplasm]
   Genes: WP_091429378.1 or WP_091433610.1

81. Phosphatidylglycerol transport via ABC system (n-C16:0, periplasm)
   ATP [cytosol] + H2O [cytosol] + Phosphatidylglycerol (dihexadecanoyl, n-C16:0) [cytosol] -> ADP [cytosol] + H+ [cytosol] + Phosphate [cytosol] + Phosphatidylglycerol (dihexadecanoyl, n-C16:0) [periplasm]
   Genes: WP_091429378.1 or WP_091433610.1

82. Phosphatidylglycerol transport via ABC system (n-C16:1, periplasm)
   ATP [cytosol] + H2O [cytosol] + Phosphatidylglycerol (dihexadec-9-enoyl, n-C16:1) [cytosol] -> ADP [cytosol] + H+ [cytosol] + Phosphate [cytosol] + Phosphatidylglycerol (dihexadec-9-enoyl, n-C16:1) [periplasm]
   Genes: WP_091429378.1 or WP_091433610.1

83. Phosphatidylglycerol transport via ABC system (n-C18:0, periplasm)
   ATP [cytosol] + H2O [cytosol] + Phosphatidylglycerol (dioctadecanoyl, n-C18:0) [cytosol] -> ADP [cytosol] + H+ [cytosol] + Phosphate [cytosol] + Phosphatidylglycerol (dioctadecanoyl, n-C18:0) [periplasm]
   Genes: WP_091429378.1 or WP_091433610.1

84. Phosphatidylglycerol transport via ABC system (n-C18:1, periplasm)
   ATP [cytosol] + H2O [cytosol] + Phosphatidylglycerol (dioctadec-11-enoyl, n-C18:1) [cytosol] -> ADP [cytosol] + H+ [cytosol] + Phosphate [cytosol] + Phosphatidylglycerol (dioctadec-11-enoyl, n-C18:1) [periplasm]
   Genes: WP_091429378.1 or WP_091433610.1

85. Inorganic diphosphatase (one proton translocation) (periplasm), EC 3.6.1.1
   H2O [cytosol] + Diphosphate [cytosol] -> 2 Phosphate [cytosol] + H+ [periplasm]
   Genes: WP_091431379.1

86. H+/Propionate symporter (periplasm)
   H+ [periplasm] + Propionate (n-C3:0) [periplasm] -> H+ [cytosol] + Propionate (n-C3:0) [cytosol]
   Genes: WP_091431510.1

87. Na+/Propionate symporter (periplasm)
   Sodium [periplasm] + Propionate (n-C3:0) [periplasm] -> Sodium [cytosol] + Propionate (n-C3:0) [cytosol]
   Genes: WP_091428823.1 or WP_091431510.1 or WP_091433118.1

88. Na+/Proline-L symporter (periplasm)
   Sodium [periplasm] + L-Proline [periplasm] -> Sodium [cytosol] + L-Proline [cytosol]
   Genes: WP_091428823.1 or WP_091433118.1

89. Pyruvate reversible transport via proton symport (periplasm)
   H+ [periplasm] + Pyruvate [periplasm] <-> H+ [cytosol] + Pyruvate [cytosol]
   Genes: WP_091431510.1

90. Pyruvate transport via sodium symport
   Sodium [periplasm] + Pyruvate [periplasm] -> Sodium [cytosol] + Pyruvate [cytosol]
   Genes: WP_091431510.1

91. Salmochelin S4 transport via ABC system periplasm
   ATP [cytosol] + H2O [cytosol] + Salmochelin-S4 [cytosol] -> ADP [cytosol] + H+ [cytosol] + Phosphate [cytosol] + Salmochelin-S4 [periplasm]
   Genes: WP_091432810.1

92. Succinate transport via proton symport (2 H) (periplasm)
   2 H+ [periplasm] + Succinate [periplasm] -> 2 H+ [cytosol] + Succinate [cytosol]
   Genes: WP_091434809.1

93. Taurine transport via ABC system (periplasm), EC 3.6.3.36
   ATP [cytosol] + H2O [cytosol] + Taurine [periplasm] -> ADP [cytosol] + H+ [cytosol] + Phosphate [cytosol] + Taurine [cytosol]

94. Thymidine transport in via proton symport (periplasm)
   H+ [periplasm] + Thymidine [periplasm] <-> H+ [cytosol] + Thymidine [cytosol]
   Genes: WP_091434941.1

95. Toluene transport via diffusion
   Toluene [periplasm] <-> Toluene [cytosol]

96. UHBZ1t LPAREN pp RPAREN
   H+ [periplasm] + 4-Hydroxybenzoate [periplasm] <-> 4-Hydroxybenzoate [cytosol] + H+ [cytosol]

97. Uridine transport in via proton symport (periplasm)
   H+ [periplasm] + Uridine [periplasm] <-> H+ [cytosol] + Uridine [cytosol]
   Genes: WP_091434941.1

98. L-valine reversible transport via proton symport (periplasm)
   H+ [periplasm] + L-Valine [periplasm] <-> H+ [cytosol] + L-Valine [cytosol]

99. Xanthosine transport via proton symport (periplasm)
   H+ [periplasm] + Xanthosine [periplasm] <-> H+ [cytosol] + Xanthosine [cytosol]
   Genes: WP_091434941.1

100. Arsenate reversible transport via symport (periplasm)
   H+ [periplasm] + Arsenate [periplasm] <-> Arsenate [cytosol] + H+ [cytosol]

101. Arsenate transporter via sodium antiport (periplasm)
   Arsenate [cytosol] + Sodium [periplasm] -> Sodium [cytosol] + Arsenate [periplasm]
   Genes: WP_091431959.1

102. L-cysteine uptake via ABC system (periplasm), EC 3.6.3.21
   ATP [cytosol] + H2O [cytosol] + L-Cysteine [periplasm] -> ADP [cytosol] + L-Cysteine [cytosol] + H+ [cytosol] + Phosphate [cytosol]

103. L-cysteine export via facilitated transport
   L-Cysteine [cytosol] -> L-Cysteine [periplasm]
   Genes: WP_091435038.1

104. Indole transport via proton symport, irreversible (periplasm)
   H+ [cytosol] + Indole [cytosol] -> H+ [periplasm] + Indole [periplasm]
   Genes: WP_091432070.1 or (WP_091429985.1 and WP_091430092.1) or (WP_091429985.1 and WP_091432070.1)

105. Indole transport via proton symport, reversible (periplasm)
   H+ [periplasm] + Indole [periplasm] <-> H+ [cytosol] + Indole [cytosol]

106. L-threonine efflux transport via proton antiport (periplasm)
   L-Threonine [cytosol] + H+ [periplasm] -> H+ [cytosol] + L-Threonine [periplasm]
   Genes: WP_091431920.1

107. L-threonine reversible transport via proton symport (periplasm)
   H+ [periplasm] + L-Threonine [periplasm] <-> H+ [cytosol] + L-Threonine [cytosol]

Subsystem: Transport, Inner Membrane